Organism: Lactuca sativa
Source: MapMan bin assignment (PLAZA 5.0)

Genes assigned to this bin (1):
- Lsat_1_v5_gn_8_117320

MapMan bin: Photosynthesis > photophosphorylation > chlororespiration > NADH dehydrogenase-like (NDH) complex > assembly and maintenance > ndhA-specific mRNA splicing factor
Identifier: 1.1.8.1.6.1
Parent bin: Photosynthesis > photophosphorylation > chlororespiration > NADH dehydrogenase-like (NDH) complex > assembly and maintenance
